L-cysteine biosynthesis in Faecalibacterium hattorii

Class: Amino-acid biosynthesis. Proteins placed by automatic annotation (unreviewed entries).

Sub-pathway: L-cysteine from L-serine
Step 1 of 2: serine O-acetyltransferase (EC 2.3.1.30). Genes: cysE (C4N23_06690, A0A329ULX2)
  L-serine + acetyl-CoA = O-acetyl-L-serine + CoA [RHEA:24560]
Step 2 of 2: cysteine synthase (EC 2.5.1.47). Genes: cysK (C4N23_04480, A0A329UMH0)
  O-acetyl-L-serine + hydrogen sulfide = L-cysteine + acetate [RHEA:14829]
